Organism: Gallus gallus

Ligands in cell-cell communication lists:
1. EPHA10: listed by ConnectomeDB2025; inferred from the human pair; PMID 22568954, 24348920
2. EPHA4 (Ephrin type-A receptor 4): listed by ConnectomeDB2025; inferred from the human pair; PMID 22568954
3. EPHB1 (Ephrin type-B receptor 1 (Fragment)): listed by ConnectomeDB2025; inferred from the human pair; PMID 15777695, 22568954
4. EPHB2 (Ephrin type-B receptor 2): listed by ConnectomeDB2025; inferred from the human pair; PMID 22568954
5. EPHB3 (Ephrin type-B receptor 3 (Fragment)): listed by ConnectomeDB2025; inferred from the human pair; PMID 22568954, 38426726
6. EPHB6: listed by ConnectomeDB2025; inferred from the human pair; PMID 22568954

Receptor: EFNB2